Molybdopterin biosynthesis in Mucilaginibacter mallensis

Class: Cofactor biosynthesis. Proteins placed by automatic annotation (unreviewed entries).

Member: molybdopterin molybdotransferase (EC 2.10.1.1). Genes: SAMN05216490_2473 (A0A1H1XLC9)
  adenylyl-molybdopterin + molybdate = Mo-molybdopterin + AMP + H(+) [RHEA:35047]
Member: GTP 3',8-cyclase (EC 4.1.99.22). Genes: SAMN05216490_2474 (A0A1H1XKF1)
  GTP + AH2 + S-adenosyl-L-methionine = (8S)-3',8-cyclo-7,8-dihydroguanosine 5'-triphosphate + 5'-deoxyadenosine + L-methionine + A + H(+) [RHEA:49576]
Member: cyclic pyranopterin monophosphate synthase (EC 4.6.1.17). Genes: SAMN05216490_2472 (A0A1H1XK49)
  (8S)-3',8-cyclo-7,8-dihydroguanosine 5'-triphosphate = cyclic pyranopterin phosphate + diphosphate [RHEA:49580]
